Clusters of the STRING functional association network
Organism: Streptomyces seoulensis

Mostly uncharacterized, incl. NUDIX domain, and Dipeptidase: GCA_000725795_00168, D0Z67_27290, D0Z67_27885, D0Z67_27890, D0Z67_27895, D0Z67_03885, D0Z67_02465, D0Z67_02460, D0Z67_02455, D0Z67_02450, D0Z67_17720, D0Z67_17715, D0Z67_17710, D0Z67_17705, D0Z67_25575, D0Z67_02970, D0Z67_02975, D0Z67_02980, D0Z67_02985, D0Z67_02990, D0Z67_02995, D0Z67_03000, D0Z67_03005, D0Z67_03055, D0Z67_03060, D0Z67_03065, D0Z67_03070, D0Z67_03075, D0Z67_03080, D0Z67_03085, D0Z67_10215, D0Z67_29480, D0Z67_29485, D0Z67_29490, D0Z67_29495, D0Z67_29500, D0Z67_16560, D0Z67_16555, D0Z67_16550, D0Z67_16545, D0Z67_05705, D0Z67_05710, GCA_000725795_05208, D0Z67_26975, D0Z67_26970, D0Z67_26965
Mostly uncharacterized, incl. NUDIX domain, and Dipeptidase: GCA_000725795_00168, D0Z67_27290, D0Z67_27885, D0Z67_27890, D0Z67_27895, D0Z67_03885, D0Z67_02465, D0Z67_02460, D0Z67_02455, D0Z67_02450, D0Z67_17720, D0Z67_17715, D0Z67_17710, D0Z67_17705, D0Z67_25575, D0Z67_02970, D0Z67_02975, D0Z67_02980, D0Z67_02985, D0Z67_02990, D0Z67_02995, D0Z67_03000, D0Z67_03005, D0Z67_03055, D0Z67_03060, D0Z67_03065, D0Z67_03070, D0Z67_03075, D0Z67_03080, D0Z67_03085, D0Z67_10215, D0Z67_16560, D0Z67_16555, D0Z67_16550, D0Z67_16545, D0Z67_05705, D0Z67_05710, GCA_000725795_05208, D0Z67_26975, D0Z67_26970, D0Z67_26965
Mostly uncharacterized, incl. Ligase activity, forming phosphoric ester bonds, and SWIM zinc finger: GCA_000725795_00168, D0Z67_27290, D0Z67_17720, D0Z67_17715, D0Z67_17710, D0Z67_17705, D0Z67_25575, D0Z67_02970, D0Z67_02975, D0Z67_02980, D0Z67_02985, D0Z67_02990, D0Z67_02995, D0Z67_03000, D0Z67_03005, D0Z67_10215, D0Z67_16560, D0Z67_16555, D0Z67_16550, D0Z67_16545, D0Z67_05705, D0Z67_05710, GCA_000725795_05208
Mostly uncharacterized, incl. Sulfatase, N-terminal, and Coproporphyrinogen oxidase activity: GCA_000725795_00168, D0Z67_27290, D0Z67_25575, D0Z67_02970, D0Z67_02975, D0Z67_02980, D0Z67_02985, D0Z67_02990, D0Z67_02995, D0Z67_03000, D0Z67_03005, D0Z67_10215, GCA_000725795_05208
Mixed, incl. Sulfatase, N-terminal, and Coproporphyrinogen oxidase activity: D0Z67_02975, D0Z67_02980, D0Z67_02985, D0Z67_02990, D0Z67_02995
Mixed, incl. Nuclease, putative, TT1808, and DNA integration: GCA_000725795_00168, D0Z67_27290, D0Z67_25575, D0Z67_10215, GCA_000725795_05208
Mixed, incl. SWIM zinc finger, and ATPase, dynein-related, AAA domain: D0Z67_17720, D0Z67_17715, D0Z67_17710, D0Z67_17705, D0Z67_05705, D0Z67_05710
Mixed, incl. Dipeptidase, and NUDIX domain: D0Z67_27885, D0Z67_27890, D0Z67_27895, D0Z67_03885, D0Z67_02465, D0Z67_02460, D0Z67_02455, D0Z67_02450, D0Z67_03055, D0Z67_03060, D0Z67_03065, D0Z67_03070, D0Z67_03075, D0Z67_03080, D0Z67_03085, D0Z67_26975, D0Z67_26970, D0Z67_26965
Mixed, incl. Dipeptidase, and NUDIX domain: D0Z67_03885, D0Z67_02465, D0Z67_02460, D0Z67_02455, D0Z67_02450, D0Z67_03055, D0Z67_03060, D0Z67_03065, D0Z67_03070, D0Z67_03075, D0Z67_03080, D0Z67_03085
NUDIX domain, and Thiazole synthase activity: D0Z67_03055, D0Z67_03060, D0Z67_03065, D0Z67_03075, D0Z67_03080, D0Z67_03085
Mixed, incl. MftR, C-terminal, and Peptidoglycan binding-like: D0Z67_27885, D0Z67_27890, D0Z67_27895, D0Z67_26975, D0Z67_26970, D0Z67_26965
Mixed, incl. C-5 methylation of cytosine, and Homologous recombination: D0Z67_29480, D0Z67_29485, D0Z67_29490, D0Z67_29495, D0Z67_29500
Mixed, incl. Aromatic acid exporter family member 1, and ROK family: D0Z67_27585, D0Z67_27590, D0Z67_27595, D0Z67_27610, D0Z67_02930
Hydrolase activity, hydrolyzing O-glycosyl compounds, and Aldose 1-epimerase: D0Z67_15440, D0Z67_27285, D0Z67_28095, D0Z67_28105, D0Z67_28285, D0Z67_28880, D0Z67_28885, D0Z67_28890, D0Z67_28920, D0Z67_09065, D0Z67_08640, D0Z67_08575, D0Z67_03880, D0Z67_12935, D0Z67_12930, D0Z67_12925, D0Z67_12575, D0Z67_02265, D0Z67_01150, D0Z67_01145, D0Z67_18015, D0Z67_17470, D0Z67_18500, D0Z67_18575, D0Z67_20045, GCA_000725795_03406, GCA_000725795_03407, D0Z67_22855, D0Z67_23150, D0Z67_20740, D0Z67_20745, D0Z67_20750, D0Z67_02890, D0Z67_26425, D0Z67_26430, D0Z67_10135, D0Z67_10275, D0Z67_10350, D0Z67_10515, D0Z67_10840, D0Z67_26980, D0Z67_24410, D0Z67_24435, D0Z67_21365, D0Z67_24300, D0Z67_24305
Hydrolase activity, hydrolyzing O-glycosyl compounds: D0Z67_15440, D0Z67_27285, D0Z67_28095, D0Z67_28105, D0Z67_28285, D0Z67_28920, D0Z67_09065, D0Z67_08640, D0Z67_08575, D0Z67_03880, D0Z67_12935, D0Z67_12930, D0Z67_12925, D0Z67_12575, D0Z67_02265, D0Z67_01150, D0Z67_01145, D0Z67_18015, D0Z67_17470, D0Z67_18500, D0Z67_18575, D0Z67_20045, D0Z67_23150, D0Z67_20750, D0Z67_02890, D0Z67_26425, D0Z67_26430, D0Z67_10135, D0Z67_10275, D0Z67_10350, D0Z67_10515, D0Z67_10840, D0Z67_26980, D0Z67_24410, D0Z67_24435, D0Z67_21365, D0Z67_24300, D0Z67_24305
Mixed, incl. Glycoside hydrolase family 18, catalytic domain, and Coagulation factor 5/8 C-terminal domain: D0Z67_28095, D0Z67_28105, D0Z67_12935, D0Z67_12930, D0Z67_12925, D0Z67_12575, D0Z67_01150, D0Z67_01145, D0Z67_18015, D0Z67_18575, D0Z67_20045, D0Z67_23150, D0Z67_02890, D0Z67_10135, D0Z67_10275, D0Z67_10840, D0Z67_24410, D0Z67_24435, D0Z67_21365, D0Z67_24305
Glycoside hydrolase family 18, catalytic domain, and Beta-hexosaminidase: D0Z67_28095, D0Z67_01145, D0Z67_18015, D0Z67_18575, D0Z67_20045, D0Z67_23150, D0Z67_02890, D0Z67_10135, D0Z67_10275, D0Z67_10840, D0Z67_24435, D0Z67_21365
Glycoside hydrolase family 18, catalytic domain, and Beta-hexosaminidase: D0Z67_28095, D0Z67_01145, D0Z67_18015, D0Z67_18575, D0Z67_20045, D0Z67_10135, D0Z67_10840
Reactive oxygen species metabolic process: D0Z67_28120, katG, D0Z67_28970, D0Z67_08395, D0Z67_09580
Mixed, incl. Glucosidase activity, and Cellulose binding, type IV: D0Z67_12935, D0Z67_12930, D0Z67_12925, D0Z67_01150, D0Z67_24410
Glycosidase, and Aldose 1-epimerase: D0Z67_15440, D0Z67_27285, D0Z67_28285, D0Z67_28920, D0Z67_09065, D0Z67_08640, D0Z67_08575, D0Z67_03880, D0Z67_02265, D0Z67_17470, D0Z67_18500, D0Z67_20750, D0Z67_26425, D0Z67_26430, D0Z67_10350, D0Z67_10515, D0Z67_26980, D0Z67_24300
Cyanoamino acid metabolism, and Cellulose degradation: D0Z67_27285, D0Z67_28285, D0Z67_28920, D0Z67_09065, D0Z67_03880, D0Z67_17470, D0Z67_18500, D0Z67_20750, D0Z67_10350, D0Z67_10515, D0Z67_26980, D0Z67_24300
Cellulose degradation, and Glycoside hydrolase, family 5: D0Z67_27285, D0Z67_28285, D0Z67_18500, D0Z67_10515, D0Z67_26980
Glycoside hydrolase family 31, and Glycosyl hydrolase family 3 C-terminal domain: D0Z67_28920, D0Z67_03880, D0Z67_17470, D0Z67_20750, D0Z67_24300
Galactosidase activity, and Aldose 1-epimerase: D0Z67_15440, D0Z67_08640, D0Z67_08575, D0Z67_02265, D0Z67_26425, D0Z67_26430
Mixed, incl. Glycosyl hydrolase family 92, and Glycosyl hydrolases family 2: D0Z67_28880, D0Z67_28885, D0Z67_28890, GCA_000725795_03406, GCA_000725795_03407, D0Z67_22855
Mixed, incl. SGNH hydrolase-type esterase domain, and Concanavalin A-like lectin/glucanase domain superfamily: D0Z67_14995, D0Z67_28085, D0Z67_28090, D0Z67_28595, D0Z67_01420, D0Z67_00650, D0Z67_26125, D0Z67_20445, D0Z67_26885, D0Z67_23390, D0Z67_10615, D0Z67_26985
SGNH hydrolase-type esterase domain, and Antitoxin Rv0909/MT0933: D0Z67_14995, D0Z67_01420, D0Z67_26885, D0Z67_23390, D0Z67_10615, D0Z67_26985
Mixed, incl. FTP domain, and Beta-1,3-glucanase: D0Z67_27625, D0Z67_28720, snpA, snpA-2, D0Z67_02085, D0Z67_00930, D0Z67_00655, D0Z67_20390, D0Z67_20395, D0Z67_00485, D0Z67_00450, D0Z67_00445, D0Z67_00305, D0Z67_00300, D0Z67_23915
Beta-1,3-glucanase, and Glycoside hydrolase family 16: D0Z67_27625, D0Z67_00485, D0Z67_00445, D0Z67_00305, D0Z67_00300, D0Z67_23915
FTP domain, and Peptidase M7, snapalysin: D0Z67_28720, snpA, snpA-2, D0Z67_00655, D0Z67_20390, D0Z67_20395, D0Z67_00450
Mixed, incl. Laminin G domain, and Deubiquitinase activity: D0Z67_27275, D0Z67_27280, D0Z67_11630, D0Z67_01490, D0Z67_01485, D0Z67_23910
Mixed, incl. CAP domain, and CBM6/CBM35/CBM36-like 1: GCA_000725795_00588, D0Z67_28215, D0Z67_18020, D0Z67_27015, D0Z67_27010
Glutaredoxin, and Oxidoreductase activity, acting on a sulfur group of donors, disulfide as acceptor: D0Z67_28925, D0Z67_12370, msrA, D0Z67_19350, msrB
Mixed, incl. Protein of unknown function DUF3618, and Polysaccharide binding: D0Z67_10630, D0Z67_10635, D0Z67_16015, D0Z67_05600, D0Z67_05605, D0Z67_05610
Mixed, incl. Chaplin domain, and Serine hydrolase activity: D0Z67_27425, GCA_000725795_00431, sti, D0Z67_27935, D0Z67_28110, D0Z67_09155, D0Z67_05325, D0Z67_05315, D0Z67_05310, D0Z67_05305, D0Z67_04950, mycP, D0Z67_04940, D0Z67_04935, D0Z67_11940, D0Z67_18280, D0Z67_26220, GCA_000725795_03158, D0Z67_25760, D0Z67_25755, D0Z67_09600, D0Z67_09605, D0Z67_09945, D0Z67_09970, D0Z67_10020, D0Z67_10025, D0Z67_10030, D0Z67_10035, D0Z67_16250, D0Z67_29135, D0Z67_29140, D0Z67_00210, D0Z67_00205, D0Z67_00200, eccD, D0Z67_21595, D0Z67_21590, D0Z67_21585, mycP-2, D0Z67_21575, D0Z67_21570, D0Z67_21565, D0Z67_21555, D0Z67_21550, mycP-3, eccB, eccE, D0Z67_21525, D0Z67_21520, D0Z67_15675, D0Z67_15670
Mixed, incl. Chaplin domain, and Serine hydrolase activity: D0Z67_27425, GCA_000725795_00431, sti, D0Z67_28110, D0Z67_09155, D0Z67_05325, D0Z67_05315, D0Z67_05310, D0Z67_05305, D0Z67_04950, mycP, D0Z67_04940, D0Z67_04935, D0Z67_11940, D0Z67_18280, D0Z67_26220, D0Z67_09600, D0Z67_09605, D0Z67_09945, D0Z67_09970, D0Z67_16250, D0Z67_29135, D0Z67_29140, D0Z67_00210, D0Z67_00205, D0Z67_00200, eccD, D0Z67_21595, D0Z67_21590, D0Z67_21585, mycP-2, D0Z67_21575, D0Z67_21570, D0Z67_21565, D0Z67_21555, D0Z67_21550, mycP-3, eccB, eccE, D0Z67_21525, D0Z67_21520, D0Z67_15675, D0Z67_15670
Mixed, incl. Chaplin domain, and Serine hydrolase activity: sti, D0Z67_28110, D0Z67_09155, D0Z67_05325, D0Z67_05315, D0Z67_05310, D0Z67_05305, D0Z67_04950, mycP, D0Z67_04940, D0Z67_04935, D0Z67_11940, D0Z67_18280, D0Z67_26220, D0Z67_09945, D0Z67_09970, D0Z67_16250, D0Z67_29135, D0Z67_29140, eccD, D0Z67_21595, D0Z67_21590, D0Z67_21585, mycP-2, D0Z67_21575, D0Z67_21570, D0Z67_21565, D0Z67_21555, D0Z67_21550, mycP-3, eccB, eccE, D0Z67_21525, D0Z67_21520
Mixed, incl. Chaplin domain, and Tricorn protease: sti, D0Z67_28110, D0Z67_09155, D0Z67_05325, D0Z67_05315, D0Z67_05310, D0Z67_05305, D0Z67_04950, mycP, D0Z67_04940, D0Z67_04935, D0Z67_11940, D0Z67_18280, D0Z67_26220, D0Z67_09945, D0Z67_09970, D0Z67_16250, D0Z67_29135, D0Z67_29140
Mixed, incl. Pilus, and Tricorn protease: sti, D0Z67_28110, D0Z67_09155, D0Z67_04950, mycP, D0Z67_04940, D0Z67_04935, D0Z67_11940, D0Z67_18280, D0Z67_26220, D0Z67_09945, D0Z67_09970, D0Z67_16250
